Terpenoid backbone biosynthesis in Candidatus Liberibacter africanus PTSAPSY
Subsystem of KBase model GCF_001021085.1, a genome-scale metabolic model of Candidatus Liberibacter africanus PTSAPSY. It holds 9 reactions and 6 genes.
The model file names no subsystems; reactions are grouped by the subsystem or pathway that their identifiers have in BiGG, VMH, KEGG or MetaCyc, so a group may be only a fragment of its pathway.

- 2 NADPH + 2 H+ + HMG-CoA => 2 NADP + CoA + Mevalonic acid in the cytosol. (R)-Mevalonate:NADP+ oxidoreductase (CoA acylating) (EC 1.1.1.34), no gene assigned.
- ATP + Mevalonic acid <=> ADP + H+ + 5-phosphomevalonate in the cytosol. ATP:(R)-mevalonate 5-phosphotransferase (EC 2.7.1.36), encoded by G293_RS00040 and G293_RS00035.
- ATP + H+ + 5-phosphomevalonate => ADP + 5-diphosphomevalonate in the cytosol. ATP:(R)-5-phosphomevalonate phosphotransferase (EC 2.7.4.2), no gene assigned.
- ATP + 5-diphosphomevalonate => ADP + Phosphate + CO2 + Isopentenyldiphosphate in the cytosol. ATP:(R)-5-diphosphomevalonate carboxy-lyase (adding ATP; isopentenyl-diphosphate-forming) (EC 4.1.1.33), encoded by G293_RS00045.
- Isopentenyldiphosphate <=> DMAPP in the cytosol. Isopentenyl-diphosphate delta3-delta2-isomerase (EC 5.3.3.2), encoded by G293_RS00025.
- Isopentenyldiphosphate + DMAPP => PPi + H+ + Geranyldiphosphate in the cytosol. Dimethylallyl-diphosphate:isopentenyl-diphosphate (EC 2.5.1.1), encoded by G293_RS05220.
- Isopentenyldiphosphate + Geranyldiphosphate => PPi + H+ + Farnesyldiphosphate in the cytosol. Geranyl-diphosphate:isopentenyl-diphosphate geranyltrans-transferase (EC 2.5.1.10), encoded by G293_RS05220.
- 8 Isopentenyldiphosphate + Farnesyldiphosphate <=> 8 PPi + 8 H+ + Bactoprenyl diphosphate in the cytosol. Undecaprenyl diphosphate synthase (EC 2.5.1.31), encoded by G293_RS02375.
- 3 Isopentenyldiphosphate + Farnesyldiphosphate => 3 PPi + 3 H+ + all-trans-Hexaprenyl diphosphate in the cytosol. (2E,6E)-farnesyl-diphosphate:isopentenyl-diphosphate farnesyltranstransferase (adding 3 isopentenyl units) (EC 2.5.1.83), no gene assigned.

Genes: G293_RS00025, G293_RS00045, G293_RS00040, G293_RS00035, G293_RS05220, G293_RS02375